MapMan bin: Phytohormone action > brassinosteroid > biosynthesis > steroid 5-alpha-reductase (DET2)
Species: Triticum aestivum
Database: MapMan bin assignment (PLAZA 5.0)
Identifier: 11.3.1.3
Parent bin: Phytohormone action > brassinosteroid > biosynthesis

Genes assigned to this bin (3):
- LOC123058793 (steroid 5-alpha-reductase DET2)
- LOC123065935 (steroid 5-alpha-reductase DET2)
- LOC123074984 (steroid 5-alpha-reductase DET2-like)
